XMP biosynthesis via de novo pathway in [Enterobacter] lignolyticus SCF1

Class: Purine metabolism. Proteins placed by automatic annotation (unreviewed entries).

Sub-pathway: XMP from IMP
Step 1 of 1: IMP dehydrogenase (EC 1.1.1.205). Genes: guaB (Entcl_1251, E3G8P0)
  IMP + NAD(+) + H2O = XMP + NADH + H(+) [RHEA:11708]
